Pathway: Autophagy - other - Zonotrichia albicollis (white-throated sparrow)
KEGG pathway zab04136
Organism: Zonotrichia albicollis (white-throated sparrow) (Eukaryotes > Animals > Birds > Passeriformes)
Projected from a reference pathway through KEGG orthologs, so not all of it need apply to this organism.
Class: Cellular Processes > Transport and catabolism

## Interactions and regulation (reference wiring, genes placed by orthology)
  RPTOR binds MTOR.
  MTOR binds MLST8.
  The complex of RPTOR + MTOR + MLST8 inhibits the complex of ULK2 + ATG13 + 102075329 [ATG101] by phosphorylation.
  The complex of RPTOR + MTOR + MLST8 activates IGBP1.
  IGBP1 activates PPP2CB/PPP2CA.
  PPP2CB/PPP2CA inhibits the complex of ULK2 + ATG13 + 102075329 [ATG101] by dephosphorylation.
  ULK2 activates ATG13.
  ATG13 binds 102075329 [ATG101].
  PIK3C3 activates 1-Phosphatidyl-D-myo-inositol by phosphorylation.
  ATG10 activates ATG12.
  ATG5 binds ATG12.
  ATG16L1 binds the complex of ATG12 + ATG5.
  The complex of ATG16L1 + ATG12 + ATG5 indirectly activates GABARAPL2/GABARAPL1.
  The complex of ATG16L1 + ATG12 + ATG5 activates ATG3.
  ATG3 activates GABARAPL2/GABARAPL1.
  ATG4B/ATG4C/ATG4A activates GABARAPL2/GABARAPL1.
  ATG4B/ATG4C/ATG4A inhibits the complex of GABARAPL2/GABARAPL1 + Phosphatidylethanolamine.
  ATG7 activates ATG12 and GABARAPL2/GABARAPL1.

## Genes
  RPTOR (102068111): regulatory-associated protein of mTOR [K07204]
  MTOR (102062491): serine/threonine-protein kinase mTOR [K07203; EC 2.7.11.1]
  MLST8 (102071502): target of rapamycin complex subunit LST8 [K08266]
  ULK2 (102073901): serine/threonine-protein kinase ULK2 [K08269; EC 2.7.11.1]
  ATG13 (102067233): autophagy-related protein 13 isoform X1 [K08331]
  102075329: autophagy-related protein 101 [K19730]
  IGBP1 (102067438): immunoglobulin-binding protein 1 isoform X1 [K17606]
  PPP2CB (102069608): serine/threonine-protein phosphatase 2A catalytic subunit beta isoform [K04382; EC 3.1.3.16]
  PPP2CA (102062881): serine/threonine-protein phosphatase 2A catalytic subunit alpha isoform [K04382; EC 3.1.3.16]
  ATG9A (102067252): autophagy-related protein 9A [K17907]
  ATG2B (102070461): autophagy-related protein 2 homolog B isoform X1 [K17906]
  WIPI2 (102062357): WD repeat domain phosphoinositide-interacting protein 2 isoform X1 [K17908]
  WIPI1 (102073084): WD repeat domain phosphoinositide-interacting protein 1 [K17908]
  BECN1 (102064433): beclin-1 [K08334]
  PIK3C3 (102065714): phosphatidylinositol 3-kinase catalytic subunit type 3 isoform X2 [K00914; EC 2.7.1.137]
  PIK3R4 (102074452): phosphoinositide 3-kinase regulatory subunit 4 [K08333; EC 2.7.11.1]
  ATG12 (106629461): ubiquitin-like protein ATG12 [K08336]
  ATG5 (102069839): autophagy protein 5 isoform X1 [K08339]
  ATG16L1 (102062734): autophagy-related protein 16-1 isoform X1 [K17890]
  ATG7 (102070736): ubiquitin-like modifier-activating enzyme ATG7 [K08337]
  ATG10 (102061354): ubiquitin-like-conjugating enzyme ATG10 [K17888]
  ATG3 (102061320): ubiquitin-like-conjugating enzyme ATG3 [K08343]
  GABARAPL2 (102067098): gamma-aminobutyric acid receptor-associated protein-like 2 [K08341]
  GABARAPL1 (102069837): gamma-aminobutyric acid receptor-associated protein-like 1 [K08341]
  ATG4B (102067376): cysteine protease ATG4B [K08342; EC 3.4.22.-]
  ATG4C (102067384): cysteine protease ATG4C [K08342; EC 3.4.22.-]
  ATG4A (102061202): cysteine protease ATG4A isoform X1 [K08342; EC 3.4.22.-]
